GDNF/RET signaling axis
Organism: Danio rerio. WikiPathways WP4830.
This pathway was inferred from Mus musculus pathway [WP4820_109222.gpml] with a 100.0% conversion rate.
Classified as: kidney cell; CAKUT; kidney disease; regulatory pathway

GDNF-RET signalling is at the core of the signalling network in kidney development. These signalling interactions between the metanephric mesenchyme and the nephric duct are crucial to ensure the induction of the ureter from the nephric duct.

How the pathway is wired (the order is not curated; it follows the arrows of the diagram):
1. (foxc1a, sox11a, FOXC2, robo2) -| gdnfb
2. (ift27, HSPB11) stimulates gli3
3. gli3 -| grem1b
4. grem1b -| bmp4
5. bmp4 -| ret
6. robo2 -> slit2
7. robo2 stimulates slit2 (PMID 29194579)
8. agtr2 -| spry1
9. spry1 -| ret
10. FAT4 -| ret:gfra1b:gdnfb complex
11. FAT4 binds ret
12. hnf1bb stimulates gfra1b
13. hnf1bb stimulates ret
14. hnf1bb stimulates pax2b
15. pax2b stimulates gata3
16. gata3 stimulates ret
17. (hoxc11a, six2a, hoxa11a, EYA1, pax2b, sall1a, hoxd11a) stimulates gdnfb (PMID 15141091, 17785448)
18. gdnfb binds ret (stimulated by gfra1b)
19. wt1b stimulates aldh1a2 (PMID 32715478)
20. aldh1a2 stimulates ret (PMID 10021334)
21. sox17 -| ctnnb2 (PMID 20960469)
22. ctnnb2 -| gata3 (PMID 19112489)
23. LHX1 -> LHX1

Members (28): aldh1a2, robo2, hnf1bb, hoxc11a, six2a, wt1b, hoxa11a, ret, gfra1b, spry1, foxc1a, sox17, eya1, sox11a, pax2b, sall1a, agtr2, gdnfb, gata3, fat4, gli3, bmp4, ift27, hspb11, slit2, ctnnb2, grem1b, hoxd11a

Diagram labels: Maintenance; Repulsion; Legend; Binding; Inhibition; GDNF/RET complex; Stimulation; Metanephric mesenchyme; Nephrogenic cord; Nephric duct
Notes on components:
- FAT4: Inhibits the complex by binding to RET and blocking complex formation.
Literature for components:
- EYA1: PMID 16971658, 9361030
- pax2b: PMID 16971658
- sall1a: PMID 16971658, 9425907
- ctnnb2: PMID 29357412
References:
- Ruf RG et al. (2004) SIX1 mutations cause branchio-oto-renal syndrome by disruption of EYA1-SIX1-DNA complexes. Proc Natl Acad Sci U S A. PMID 15141091
- Rasmussen M et al. (2018) Targeted gene sequencing and whole-exome sequencing in autopsied fetuses with prenatally diagnosed kidney anomalies. Clin Genet. PMID 29194579
- Abdelhak S et al. (1997) Clustering of mutations responsible for branchio-oto-renal (BOR) syndrome in the eyes absent homologous region (eyaHR) of EYA1. Hum Mol Genet. PMID 9361030
- Gong KQ et al. (2007) A Hox-Eya-Pax complex regulates early kidney developmental gene expression. Mol Cell Biol. PMID 17785448
- Weiss AC et al. (2020) Expansion of the renal capsular stroma, ureteric bud branching defects and cryptorchidism in mice with Wilms tumor 1 gene deletion in the stromal compartment of the developing kidney. J Pathol. PMID 32715478
- Mendelsohn C et al. (1999) Stromal cells mediate retinoid-dependent functions essential for renal development. Development. PMID 10021334
- Weber S et al. (2006) Prevalence of mutations in renal developmental genes in children with renal hypodysplasia: results of the ESCAPE study. J Am Soc Nephrol. PMID 16971658
- Grote D et al. (2008) Gata3 acts downstream of beta-catenin signaling to prevent ectopic metanephric kidney induction. PLoS Genet. PMID 19112489
- Kozlov VM et al. (2020) Duplex kidney formation: developmental mechanisms and genetic predisposition. F1000Res. PMID 32030122
- Kohlhase J et al. (1998) Mutations in the SALL1 putative transcription factor gene cause Townes-Brocks syndrome. Nat Genet. PMID 9425907
- Boivin FJ et al. (2018) β-Catenin in stromal progenitors controls medullary stromal development. Am J Physiol Renal Physiol. PMID 29357412
- Gimelli S et al. (2010) Mutations in SOX17 are associated with congenital anomalies of the kidney and the urinary tract. Hum Mutat. PMID 20960469